Organism: Aliarcobacter butzleri RM4018, genome GCF_000014025.1 (Campylobacterota); 6 of 9 orthologous groups of one pathway present.

- FolE, GTP cyclohydrolase I (COG0302; EC 3.5.4.16): ABU_RS08210 (WP_004509874.1, 190 aa)
- NIF3, GTP cyclohydrolase II (COG0327; EC 3.5.4.16): ABU_RS09875 (WP_012147876.1, 251 aa)
- FolB, Dihydroneopterin aldolase (COG1539; EC 4.1.2.25): ABU_RS10150 (WP_012147919.1, 103 aa)
- FolK, 7,8-dihydro-6-hydroxymethylpterin-pyrophosphokinase (COG0801; EC 2.7.6.3): ABU_RS02430 (WP_012012298.1, 161 aa)
- FolP, Dihydropteroate synthase (COG0294; EC 2.5.1.15): ABU_RS06010 (WP_012012889.1, 379 aa)
- FolC, Folylpolyglutamate synthase/Dihydrofolate synthase (COG0285; EC 6.3.2.12;EC 6.3.2.17): ABU_RS02020 (WP_012012231.1, 390 aa)
Not found in this genome: FolE2 (COG1469), PhoA (COG1785), FolA (COG0262)

Pathway or system: Folate biosynthesis.
